Organism: Beauveria brongniartii RCEF 3172. Proteins placed by automatic annotation (unreviewed entries).

Sub-pathway: CTP from UDP
Step 2 of 2: CTP synthase (glutamine hydrolyzing) (EC 6.3.4.2). Genes: BBO_07349 (A0A166ZJ47)
  UTP + L-glutamine + ATP + H2O = CTP + L-glutamate + ADP + phosphate + 2 H(+) [RHEA:26426]

Pathway: CTP biosynthesis via de novo pathway (pyrimidine metabolism) in Beauveria brongniartii RCEF 3172.
